1,4-dihydroxy-2-naphthoate biosynthesis in Haloarcula hispanica N601

Class: Quinol/quinone metabolism. Proteins placed by automatic annotation (unreviewed entries).

Sub-pathway: 1,4-dihydroxy-2-naphthoate from chorismate
Step 2 of 7: 2-succinyl-5-enolpyruvyl-6-hydroxy-3-cyclohexene-1-carboxylic-acid synthase (EC 2.2.1.9). Genes: menD (HISP_07550, V5TMU4)
  isochorismate + 2-oxoglutarate + H(+) = 5-enolpyruvoyl-6-hydroxy-2-succinyl-cyclohex-3-ene-1-carboxylate + CO2 [RHEA:25593]
Step 4 of 7: o-succinylbenzoate synthase (EC 4.2.1.113). Genes: menC (HISP_07585, V5TSA1)
  (1R,6R)-6-hydroxy-2-succinyl-cyclohexa-2,4-diene-1-carboxylate = 2-succinylbenzoate + H2O [RHEA:10196]
Step 6 of 7: 1,4-dihydroxy-2-naphthoyl-CoA synthase (EC 4.1.3.36). Genes: menB (HISP_07565, V5TLM5)
  2-succinylbenzoyl-CoA + H(+) = 1,4-dihydroxy-2-naphthoyl-CoA + H2O [RHEA:26562]
